A KEGG organism pathway
Organism: Oncorhynchus mykiss (rainbow trout) (Eukaryotes > Animals > Fishes > other Teleostei)
The steps and any description are KEGG's general ones. This genome's genes are matched to them by orthology.

Reactions
  OPC8-CoA => trans-2-Enoyl-OPC8-CoA. OPC8-CoA + FAD <=> trans-2-Enoyl-OPC8-CoA + FADH2 (R07888, EC 1.3.3.6). Catalysed by acyl-CoA oxidase: 110485953, acox1 (110493673), acox3 (110500378).
  3-Oxo-OPC8-CoA => OPC6-CoA. OPC6-CoA + Acetyl-CoA <=> CoA + 3-Oxo-OPC8-CoA (R07891, EC 2.3.1.16). Catalysed by acetyl-CoA acyltransferase 1: acaa1 (110535146).
  OPC6-CoA => trans-2-Enoyl-OPC6-CoA. OPC6-CoA + FAD <=> trans-2-Enoyl-OPC6-CoA + FADH2 (R07892, EC 1.3.3.6). Catalysed by acyl-CoA oxidase: 110485953, acox1, acox3.
  3-Oxo-OPC6-CoA => OPC4-CoA. OPC4-CoA + Acetyl-CoA <=> CoA + 3-Oxo-OPC6-CoA (R07895, EC 2.3.1.16). Catalysed by acetyl-CoA acyltransferase 1: acaa1.
  OPC4-CoA => trans-2-Enoyl-OPC4-CoA. OPC4-CoA + FAD <=> trans-2-Enoyl-OPC4-CoA + FADH2 (R07896, EC 1.3.3.6). Catalysed by acyl-CoA oxidase: 110485953, acox1, acox3.
  3-Oxo-OPC4-CoA => (+)-7-Isojasmonic acid CoA. (+)-7-Isojasmonic acid CoA + Acetyl-CoA <=> CoA + 3-Oxo-OPC4-CoA (R07899, EC 2.3.1.16). Catalysed by acetyl-CoA acyltransferase 1: acaa1.
  (9Z,12Z,15Z)-Octadecatrienoic acid => Stearidonic acid. (9Z,12Z,15Z)-Octadecatrienoic acid + Reduced acceptor + Oxygen <=> Stearidonic acid + Acceptor + 2 H2O (R07861, EC 1.14.19.-). Catalysed by acyl-CoA 6-desaturase (Delta-6 desaturase): fd6d (100135943), 110521168, fads2 (110521170), 110522693.
  Phosphatidylcholine => (9Z,12Z,15Z)-Octadecatrienoic acid. Phosphatidylcholine + H2O <=> 1-Acyl-sn-glycero-3-phosphocholine + (9Z,12Z,15Z)-Octadecatrienoic acid (R07859, EC 3.1.1.4). Catalysed by secretory phospholipase A2: pla2g12a (100305191), 110485919, 110486311, pla2g12b (110491268), 110493650, 110503907, proca1 (110507752), 110515973, pla2g1b (110525545), 110525547, 110525684, 110535920, pla2g3 (110536804), 110538252, 118938417, 118945285; phospholipase B1, membrane-associated: 110498318, 110522516, si:dkey-177p2.18 (110529222), 110529800; cytosolic phospholipase A2: 110502418, 110508865, pla2g4ab (110521831), pla2g4ab (110524777), 110528130, 110531617, 110532939; calcium-independent phospholipase A2: pla2g6 (110512844), 110515366; HRAS-like suppressor 3: rarres3l (110489058), 110489059, 110504680, 110505920, 110509996, plaat1l (118941504).
  Phosphatidylcholine => (9Z,12Z,15Z)-Octadecatrienoic acid. Phosphatidylcholine + H2O <=> 2-Acyl-sn-glycero-3-phosphocholine + (9Z,12Z,15Z)-Octadecatrienoic acid (R07860, EC 3.1.1.32). Catalysed by HRAS-like suppressor 3: rarres3l, 110489059, 110504680, 110505920, 110509996, plaat1l.

Name of this pathway: alpha-Linolenic acid metabolism - Oncorhynchus mykiss (rainbow trout)
KEGG pathway omy00592
Class: Metabolism > Lipid metabolism
